Streptomycin biosynthesis in Alistipes dispar
Subsystem of 2585119.3 (emmamglass/ProbioticsAndWomensHealth), a genome-scale metabolic model of Alistipes dispar. It holds 7 reactions and 24 genes.
The model file names no subsystems; reactions are grouped by the subsystem or pathway that their identifiers have in BiGG, VMH, KEGG or MetaCyc, so a group may be only a fragment of its pathway.
Gene identifiers with a prefix, such as ada:A5CPEGH6_15940, appear to be sequence matches in KEGG and can belong to other species.

- Glucose-1-phosphate + TTP <-> dTDPglucose + PPi in the cytosol. Dttp:Alpha-D-Glucose-1-Phosphate Thymidylyltransferase (EC 2.7.7.24), encoded by ada:A5CPEGH6_15940 or ada:A5CPEGH6_05060 or xyl:ET495_09035.
- dTDPglucose -> H2O + dTDP-4-oxo-6-deoxy-D-glucose in the cytosol. Dtdp-Glucose 4,6-Dehydratase (EC 4.2.1.46), encoded by ada:A5CPEGH6_11260 or ada:A5CPEGH6_15910.
- dTDP-4-oxo-6-deoxy-D-glucose <-> dTDP-4-oxo-L-rhamnose in the cytosol. dTDP-4-dehydro-6-deoxy-D-glucose 3,5-epimerase (EC 5.1.3.13), encoded by ada:A5CPEGH6_15930 or ada:A5CPEGH6_05050.
- dTDP-4-oxo-L-rhamnose + NADPH + H+ <-> dTDP-rhamnose + NADP in the cytosol. Dtdp-4-Dehydrorhamnose Reductase (EC 1.1.1.133), encoded by ada:A5CPEGH6_15920 or sht:KO02_03820 or ada:A5CPEGH6_11250.
- Inositol 3-phosphate + H2O -> Phosphate + L-Inositol in the cytosol. Myo-Inositol-1(Or 4)-Monophosphatase (EC 3.1.3.25), encoded by eat:EAT1b_2794.
- L-Inositol + NAD <-> 2-Inosose + NADH + H+ in the cytosol. myo-Inositol:NAD+ 2-oxidoreductase (EC 1.1.1.18), encoded by tim:GMBLW1_45130 or plh:VT85_08435 or add:HUW48_04435 or ald:GFH31_06015 or lrs:PX52LOC_06607 or pjd:Pjdr2_1952.
- ATP + D-Glucose <-> D-glucose-6-phosphate + ADP + H+ in the cytosol. Hexokinase (EC 2.7.1.1, 2.7.1.2), encoded by myl:C3E77_01360 or ada:A5CPEGH6_19330 or pasa:BAOM_3773 or ada:A5CPEGH6_16550 or ada:A5CPEGH6_20980 or ctx:Clo1313_1831 or ada:A5CPEGH6_12810.

Genes: ada:A5CPEGH6_15940, ada:A5CPEGH6_05060, xyl:ET495_09035, tim:GMBLW1_45130, plh:VT85_08435, add:HUW48_04435, ald:GFH31_06015, lrs:PX52LOC_06607, pjd:Pjdr2_1952, eat:EAT1b_2794, myl:C3E77_01360, ada:A5CPEGH6_19330, pasa:BAOM_3773, ada:A5CPEGH6_16550, ada:A5CPEGH6_20980, ctx:Clo1313_1831, ada:A5CPEGH6_12810, ada:A5CPEGH6_15920, sht:KO02_03820, ada:A5CPEGH6_11250, ada:A5CPEGH6_15930, ada:A5CPEGH6_05050, ada:A5CPEGH6_11260, ada:A5CPEGH6_15910